Sphingolipid metabolism in Lachnellula subtilissima

Class: Lipid metabolism. Proteins placed by automatic annotation (unreviewed entries).

Other members. Genes: LSUB1_G005497 (A0A8H8U6L6), SLD (LSUB1_G001398, A0A8H8UFX0)
